Valine, leucine, and isoleucine metabolism in Agrococcus carbonis DSM 22965
Subsystem of EMBL GEMs Agrococcus carbonis DSM 22965, a genome-scale metabolic model of Agrococcus carbonis DSM 22965. It holds 20 reactions and 15 genes.
The model file names no subsystems; reactions are grouped by the subsystem or pathway that their identifiers have in BiGG, VMH, KEGG or MetaCyc, so a group may be only a fragment of its pathway.

reaction | equation | compartment | EC | gene rule | PMID
3HBCOAHL: 3-hydroxyisobutyryl-CoA hydrolase | H2O + (S)-3-Hydroxyisobutyryl-CoA → Coenzyme A + H+ + 3-Hydroxy-2-methylpropanoate | cytosol | 3.1.2.4 | - | -
HIBDkt: 3-hydroxyisobutyrate dehydrogenase | Nicotinamide adenine dinucleotide + 3-Hydroxy-2-methylpropanoate → H+ + Nicotinamide adenine dinucleotide - reduced + (S)-Methylmalonate semialdehyde | cytosol | 1.1.1.35 | WP_092665257.1 or WP_092666441.1 | -
ACLS: Acetolactate synthase | H+ + 2 Pyruvate → (S)-2-Acetolactate + CO2 | cytosol | 2.2.1.6 | WP_092665804.1 and WP_092665805.1 | -
KARA1: Ketol-acid reductoisomerase (2,3-dihydroxy-3-methylbutanoate) | (R)-2,3-Dihydroxy-3-methylbutanoate + Nicotinamide adenine dinucleotide phosphate ⇌ (S)-2-Acetolactate + H+ + Nicotinamide adenine dinucleotide phosphate - reduced | cytosol | 1.1.1.86 | WP_092665803.1 | -
ACOADH2: Acyl CoA dehydrogenase  isobutyryl CoA | O2 + 2 Isobutyryl-CoA → 2 H2O + 2 2-Methylprop-2-enoyl-CoA | cytosol | 1.3.99.2 | WP_092667014.1 | -
DHAD1: Dihydroxy-acid dehydratase (2,3-dihydroxy-3-methylbutanoate) | (R)-2,3-Dihydroxy-3-methylbutanoate → 3-Methyl-2-oxobutanoate + H2O | cytosol | 4.2.1.9 | WP_092665729.1 or WP_092665806.1 | -
IPPS: 2-isopropylmalate synthase | 3-Methyl-2-oxobutanoate + Acetyl-CoA + H2O → 3-Carboxy-3-hydroxy-4-methylpentanoate + Coenzyme A + H+ | cytosol | 2.3.3.13 | WP_092665402.1 | -
IPPMIb: 2-isopropylmalate hydratase | 2-Isopropylmaleate + H2O ⇌ 3-Carboxy-3-hydroxy-4-methylpentanoate | cytosol | 4.2.1.33 | WP_092665748.1 and WP_092665749.1 | -
VALDHr: Valine dehydrogenase | H2O + Nicotinamide adenine dinucleotide + L-Valine ⇌ 3-Methyl-2-oxobutanoate + H+ + Nicotinamide adenine dinucleotide - reduced + Ammonium | cytosol | 1.4.1.23, 1.4.1.9 | WP_092665743.1 | -
VALTA: Valine transaminase | 2-Oxoglutarate + L-Valine ⇌ 3-Methyl-2-oxobutanoate + L-Glutamate | cytosol | 2.6.1.6 | WP_092665783.1 | -
ILETA: Isoleucine transaminase | 2-Oxoglutarate + L-Isoleucine ⇌ (S)-3-Methyl-2-oxopentanoate + L-Glutamate | cytosol | 2.6.1.42 | WP_092665783.1 | -
LEUTA: Leucine transaminase | 2-Oxoglutarate + L-Leucine ⇌ 4-Methyl-2-oxopentanoate + L-Glutamate | cytosol | 2.6.1.67 | WP_092665783.1 | -
LLEUDr: L leucine dehydrogenase | H2O + L-Leucine + Nicotinamide adenine dinucleotide ⇌ 4-Methyl-2-oxopentanoate + H+ + Nicotinamide adenine dinucleotide - reduced + Ammonium | cytosol | 1.4.1.9 | WP_092665743.1 | -
IPMD: 3-isopropylmalate dehydrogenase | 3-Carboxy-2-hydroxy-4-methylpentanoate + Nicotinamide adenine dinucleotide → 3-Carboxy-4-methyl-2-oxopentanoate + H+ + Nicotinamide adenine dinucleotide - reduced | cytosol | 1.1.1.85 | WP_092665784.1 | -
OMCDC: 2-Oxo-4-methyl-3-carboxypentanoate decarboxylation | 3-Carboxy-4-methyl-2-oxopentanoate + H+ → 4-Methyl-2-oxopentanoate + CO2 | cytosol | 1.1.1.85 | none (spontaneous) | -
IPPMIa: 3-isopropylmalate dehydratase | 3-Carboxy-2-hydroxy-4-methylpentanoate ⇌ 2-Isopropylmaleate + H2O | cytosol | 4.2.1.33 | WP_092665748.1 and WP_092665749.1 | -
THRD_L: L-threonine deaminase | L-Threonine → 2-Oxobutanoate + Ammonium | cytosol | 4.3.1.19 | WP_092667515.1 | -
ACHBS: 2-aceto-2-hydroxybutanoate synthase | 2-Oxobutanoate + H+ + Pyruvate → (S)-2-Aceto-2-hydroxybutanoate + CO2 | cytosol | 2.2.1.6 | - | -
KARA2: Ketol-acid reductoisomerase (2-Acetolactate) | (S)-2-Aceto-2-hydroxybutanoate + H+ + Nicotinamide adenine dinucleotide phosphate - reduced ⇌ (R)-2,3-Dihydroxy-3-methylpentanoate + Nicotinamide adenine dinucleotide phosphate | cytosol | 1.1.1.86 | WP_092665803.1 | -
DHAD2: Dihydroxy-acid dehydratase (2,3-dihydroxy-3-methylpentanoate) | (R)-2,3-Dihydroxy-3-methylpentanoate → (S)-3-Methyl-2-oxopentanoate + H2O | cytosol | 4.2.1.9 | WP_092665729.1 | -

Genes: WP_092665804.1, WP_092665805.1, WP_092667014.1, WP_092665729.1, WP_092665806.1, WP_092665257.1, WP_092666441.1, WP_092665783.1, WP_092665784.1, WP_092665748.1, WP_092665749.1, WP_092665402.1, WP_092665803.1, WP_092665743.1, WP_092667515.1